External stimuli response > light > red/far red light > phytochrome-mediated agravitropism > regulator (GIL1)
Erigeron canadensis, MapMan bin assignment (PLAZA 5.0)

Identifier: 26.1.1.8.1
Parent bin: External stimuli response > light > red/far red light > phytochrome-mediated agravitropism

Genes assigned to this bin (2):
- ECA236G0717
- ECA248G3773
